Fatty acid beta-oxidation in Pseudoalteromonas ulvae

Class: Lipid metabolism. Proteins placed by automatic annotation (unreviewed entries).

Member: long-chain-acyl-CoA dehydrogenase (EC 1.3.8.8); medium-chain acyl-CoA dehydrogenase (EC 1.3.8.7). Genes: B1199_07660 (A0A244CRJ4), fadE (B1199_08010, A0A244CRT2), B1199_01205 (A0A244CUL1)
  a long-chain 2,3-saturated fatty acyl-CoA + oxidized [electron-transfer flavoprotein] + H(+) = a long-chain (2E)-enoyl-CoA + reduced [electron-transfer flavoprotein] [RHEA:17721]
  a medium-chain 2,3-saturated fatty acyl-CoA + oxidized [electron-transfer flavoprotein] + H(+) = a medium-chain (2E)-enoyl-CoA + reduced [electron-transfer flavoprotein] [RHEA:14477]
Member: acetyl-CoA C-acyltransferase (EC 2.3.1.16). Genes: fadI (B1199_09340, A0A244CSC6), fadA (B1199_19565, A0A2C9ZZX6)
  an acyl-CoA + acetyl-CoA = a 3-oxoacyl-CoA + CoA [RHEA:21564]
Member: 3-hydroxyacyl-CoA dehydrogenase (EC 1.1.1.35). Genes: B1199_09335 (A0A244CST0), B1199_19570 (A0A2C9ZZX0)
  a (3S)-3-hydroxyacyl-CoA + NAD(+) = a 3-oxoacyl-CoA + NADH + H(+) [RHEA:22432]
